Clusters of the STRING functional association network
Organism: Equus caballus
Each line gives the genes, then the name.

MYOD1, ID2, MEF2A, TCF12, PAX3, MYOG, MAPK12, MYF6, MYF5, PAX7, MEF2D, MEF2B, MEF2C, TCF3, ID1 -> Myogenesis, and Paired box protein 7
MEF2A, PAX3, MYOG, MAPK12, MYF6, MYF5, PAX7, MEF2D, MEF2B, MEF2C -> MADS MEF2-like, and Myogenic factor
MEF2A, MAPK12, MEF2D, MEF2B, MEF2C -> MADS MEF2-like
PAX3, MYOG, MYF6, MYF5, PAX7 -> Myogenic factor, and Paired box protein 7
MYOD1, ID2, TCF12, TCF3, ID1 -> DNA-binding protein inhibitor, and Myogenic determination factor 5
SRF, HAND2, NFATC4, TBX5, TBX20, GATA4, NKX2-5, TBX2, MYOCD, GATA5 -> Atrial septum morphogenesis, and Cardiac muscle cell myoblast differentiation
HAND2, TBX5, TBX20, NKX2-5, GATA5 -> Atrial septum morphogenesis, and Transcription factor GATA-4/5/6
RUNX1, GFI1B, GATA1, CEBPE, LDB1, CBFB, PPM1D, TAL1, LMO1, RUNX3, LMO2, LYL1, ETS2, KLF1, ETS1, GATA2, CEBPA, TCF4 -> Mixed, incl. Runt domain, and Transforming protein C-ets
GFI1B, GATA1, CEBPE, LDB1, TAL1, LMO1, LMO2, LYL1, KLF1, GATA2, TCF4 -> Mixed, incl. Helix-loop-helix protein TAL-like, and Transcription factor GATA
GATA1, LDB1, TAL1, LMO2, GATA2 -> Transcription factor GATA, and LIM interaction domain
RUNX1, CBFB, PPM1D, RUNX3, ETS2, ETS1, CEBPA -> Mixed, incl. Runt domain, and Transforming protein C-ets
KLF17, LHX1, ERAS, LHX8, NANOS2, POU5F1, KLF4, SOX2, DAZL, FOXH1, NANOG, DPPA4, STRA8, PRDM14, NANOS3, GDF3, NODAL, ZBED9, SALL4, XKRX, TDGF1, LIN28A, EOMES, FIGLA, SOHLH1, GDF1, LOC100063855, FOXL2, POU5F2, KLF2, ERG, SOX3, SOHLH2, NOBOX, FOXA2, LOC100054366, CDX2, MIXL1, SOX17, TFCP2L1, FBXO15, ZBTB16, ETV5, ESRRB, LOC100147245, UTF1, RP1L1, GATA6, LOC111771068, ENSECAP00000051511, ENSECAP00000052984, TBX3 -> Mixed, incl. Signaling by NODAL, and Endoderm formation
KLF17, ERAS, POU5F1, KLF4, SOX2, FOXH1, NANOG, DPPA4, GDF3, NODAL, ZBED9, SALL4, TDGF1, LIN28A, EOMES, GDF1, POU5F2, KLF2, FOXA2, LOC100054366, CDX2, MIXL1, SOX17, TFCP2L1, FBXO15, ESRRB, LOC100147245, UTF1, RP1L1, GATA6, ENSECAP00000051511, ENSECAP00000052984, TBX3 -> Mixed, incl. Signaling by NODAL, and Cell fate commitment involved in formation of primary germ layer
ERAS, POU5F1, KLF4, SOX2, NANOG, DPPA4, GDF3, SALL4, TDGF1, LIN28A, EOMES, POU5F2, FOXA2, CDX2, MIXL1, SOX17, FBXO15, ESRRB, UTF1, RP1L1, GATA6, TBX3 -> Mixed, incl. Cell fate commitment involved in formation of primary germ layer, and Signaling by NODAL
POU5F1, KLF4, SOX2, NANOG, SALL4, LIN28A, EOMES, POU5F2, FOXA2, CDX2, MIXL1, SOX17, ESRRB, RP1L1, GATA6, TBX3 -> Mixed, incl. Endodermal cell fate commitment, and POU domain
POU5F1, KLF4, SOX2, NANOG, LIN28A -> Mixed, incl. Dedifferentiation, and Transcription factor SOX
EOMES, FOXA2, CDX2, MIXL1, SOX17, GATA6 -> Mixed, incl. Endodermal cell fate determination, and HNF3 C-terminal domain
ERAS, DPPA4, GDF3, TDGF1, UTF1 -> Mixed, incl. Dppa2/4 conserved region, and Cripto_Frl-1_Cryptic (CFC)
COPS6, GPS1, COPS8, COPS5, COPS7A, COPS3, COPS2, COPS4, COPS7B, PPP1R42 -> Protein deneddylation
NODAL, GDF1, LOC100054366, LOC100147245, ENSECAP00000052984 -> Left- Right determination factor, and Floor plate morphogenesis
LHX1, LHX8, NANOS2, DAZL, STRA8, PRDM14, NANOS3, FIGLA, SOHLH1, SOHLH2, NOBOX, ZBTB16, ETV5 -> Mixed, incl. Nanos/Xcat2, and Germ-line stem cell division
NANOS2, DAZL, STRA8, PRDM14, NANOS3, ZBTB16 -> Nanos/Xcat2, and Germ-line stem cell division
GPS1, COPS8, COPS3, COPS2, COPS4 -> Protein deneddylation
LHX8, FIGLA, SOHLH1, SOHLH2, NOBOX -> Transcription factor-like 5/SOLH1/2, and Forebrain neuron development
FOXC2, SNAI1, SNAI2, MSX2, TBX22, CLPTM1, FOXF1, MSX1, EPCAM, ZEB2, OSR2, ZEB1, BARX1, VIM, TWIST2, TWIST1, GJC2, FOXC1, PITX2 -> Mixed, incl. Cell surface receptor signaling pathway involved in heart development, and Forkhead box protein C1/C2-like, forkhead domain
FOXC2, SNAI1, SNAI2, EPCAM, ZEB2, ZEB1, VIM, TWIST2, TWIST1, GJC2 -> Mixed, incl. Negative regulation of vitamin D biosynthetic process, and Drought induced 19 protein type, zinc-binding domain
SNAI1, ZEB2, ZEB1, TWIST2, TWIST1 -> Drought induced 19 protein type, zinc-binding domain, and Notch signaling involved in heart development
FOXF1, OSR2, BARX1, FOXC1, PITX2 -> Mixed, incl. Deltoid tuberosity development, and Embryonic skeletal limb joint morphogenesis
TCF15, MSGN1, ZNF391, TBXT, MEOX1, TBX6, NOTO, MESP2, NKX1-2, HES7, MLPH -> Mixed, incl. Mesogenin/MesP, and Transcription factor, Brachyury
TCF15, MSGN1, MEOX1, TBX6, MESP2 -> Mesogenin/MesP, and Homeobox protein MOX-1/MOX-2
FOXA3, HNF1B, HNF1A, AFP, HNF4A -> Hepatocyte nuclear factor 1, and Nickel
FZD1, FZD10, BAMBI, WNT2B, WNT16, LRP6, KREMEN1, WNT5A, WNT1, SFRP4, WNT6, SOST, WNT7B, FZD6, WNT8A, CER1, WNT5B, SFRP2, FZD2, DKK1, FZD3, WNT4, SFRP1, WNT3, WNT11, DKK3, LRP10, ROR1, WNT2, WIF1, SFRP5, DKK4, WNT3A, WNT10A, DKK2, FZD5, WNT8B, WNT7A, WNT10B, WLS, WNT9B, LRP5, FZD8, RYK, WNT9A, FZD7, FZD4, ROR2 -> Wnt signaling pathway, and Dickkopf, N-terminal cysteine-rich
FZD1, WNT2B, WNT16, LRP6, WNT5A, WNT1, SFRP4, WNT6, SOST, WNT7B, FZD6, WNT8A, CER1, WNT5B, SFRP2, FZD2, DKK1, FZD3, WNT4, SFRP1, WNT3, WNT11, ROR1, WNT2, WIF1, SFRP5, DKK4, WNT3A, WNT10A, DKK2, FZD5, WNT8B, WNT7A, WNT10B, WLS, WNT9B, LRP5, RYK, WNT9A, FZD7, FZD4, ROR2 -> Wnt signaling pathway, and Negative regulation of TCF-dependent signaling by WNT ligand antagonists
WNT2B, WNT16, LRP6, WNT5A, WNT1, SFRP4, WNT6, SOST, WNT7B, FZD6, WNT5B, SFRP2, FZD2, DKK1, FZD3, WNT4, SFRP1, WNT3, WNT11, ROR1, WNT2, WIF1, SFRP5, DKK4, WNT3A, DKK2, FZD5, WNT10B, WNT9B, LRP5, RYK, FZD7, FZD4, ROR2 -> Wnt signaling pathway, and Negative regulation of TCF-dependent signaling by WNT ligand antagonists
WNT2B, WNT16, WNT5A, WNT1, SFRP4, WNT7B, FZD6, WNT5B, SFRP2, FZD2, FZD3, WNT4, SFRP1, WNT11, ROR1, WNT2, SFRP5, FZD5, WNT10B, WNT9B, RYK, FZD7, FZD4, ROR2 -> Wnt signaling pathway
WNT2B, WNT16, WNT5A, WNT1, FZD6, WNT5B, SFRP2, FZD2, FZD3, WNT4, SFRP1, WNT11, ROR1, WNT2, FZD5, RYK, FZD7, FZD4, ROR2 -> Frizzled domain, and Wnt
WNT16, WNT5A, WNT1, FZD6, WNT5B, FZD2, FZD3, WNT4, SFRP1, WNT11, WNT2, RYK, FZD7, FZD4 -> Wnt receptor activity, and Wnt
WNT5A, WNT5B, FZD2, RYK, FZD4 -> Wnt receptor activity, and Wnt
WNT16, FZD6, SFRP1, WNT11, WNT2 -> Planar cell polarity pathway involved in axis elongation, and Wnt-2 protein
SFRP4, WNT7B, SFRP5, WNT10B, WNT9B -> Mixed, incl. Wnt-7 protein, and Wnt-10 protein
